# RNA biosynthesis > RNA polymerase II-dependent transcription > transcription initiation > TFIIf basal transcription factor heterodimer > subunit beta

Organism: Brassica rapa
Source: MapMan bin assignment (PLAZA 5.0)

Genes assigned to this bin (6):
- BraA07t30523Z
- BraA03t13978Z
- BraA02t07037Z
- BraA03t13980Z
- BraA06t24701Z
- BraA09t39996Z

Identifier: 15.3.3.4.2
Parent bin: RNA biosynthesis > RNA polymerase II-dependent transcription > transcription initiation > TFIIf basal transcription factor heterodimer
